Organism: Actinoplanes friuliensis DSM 7358, genome GCF_000494755.1 (Actinomycetota); 6 of 10 orthologous groups of one pathway present.

- ThrA, Homoserine dehydrogenase (COG0460; EC 1.1.1.3): AFR_RS37675 (WP_023562086.1, 435 aa)
- MetC, Cystathionine gamma-synthase (COG0626; EC 2.5.1.48): AFR_RS05570 (WP_041841822.1, 383 aa), AFR_RS36820 (WP_023561921.1, 367 aa)
- MetE, Methionine synthase II (cobalamin-independent) (COG0620; EC 2.1.1.14): AFR_RS37200 (WP_041843231.1, 332 aa)
- MetH1, Methionine synthase I (cobalamin-dependent), methyltransferase domain (COG0646; EC 2.1.1.13): AFR_RS26700 (WP_041842755.1, 1195 aa)
- MetH2, Methionine synthase I, cobalamin-binding domain (COG1410; EC 2.1.1.13): AFR_RS26700 (WP_041842755.1, 1195 aa)
- MetK, S-adenosylmethionine synthetase (COG0192; EC 2.5.1.6): AFR_RS30725 (WP_023560712.1, 396 aa)
Not found in this genome: MetA (COG1897), MET2 (COG2021), MET17 (COG2873), MetK2 (COG1812)

Pathway or system: Methionine biosynthesis.
